Phytohormone action > signalling peptides > CRP (cysteine-rich-peptide) category > STIG1-peptide activity
Malus domestica, MapMan bin assignment (PLAZA 5.0)

Identifier: 11.10.2.2
Parent bin: Phytohormone action > signalling peptides > CRP (cysteine-rich-peptide) category
Child terms with annotated genes: Phytohormone action > signalling peptides > CRP (cysteine-rich-peptide) category > STIG1-peptide activity > STIG1/GRI-precursor polypeptide (15)

Phytohormone action > signalling peptides > CRP (cysteine-rich-peptide) category > STIG1-peptide activity > STIG1/GRI-precursor polypeptide (15):
MD03G1197000, MD03G1228400, MD05G1350300, MD05G1350400, MD05G1350500, MD07G1060200, MD07G1060300, MD10G1324900, MD10G1325000, MD10G1325100, MD10G1325200, MD10G1325300, MD11G1211300, MD11G1212900, MD11G1213000
